Organism: Candidatus Afipia apatlaquensis. Proteins placed by automatic annotation (unreviewed entries).

Sub-pathway: N(2)-acetyl-L-ornithine from L-glutamate
Step 1 of 4: amino-acid N-acetyltransferase (EC 2.3.1.1). Genes: argA (G4V63_11310, A0A7C9VFB4)
  L-glutamate + acetyl-CoA = N-acetyl-L-glutamate + CoA + H(+) [RHEA:24292]
Step 1 of 4: amino-acid N-acetyltransferase (EC 2.3.1.1); glutamate N-acetyltransferase (EC 2.3.1.35). Genes: argJ (G4V63_29545, A0A7C9VQG0)
  L-glutamate + acetyl-CoA = N-acetyl-L-glutamate + CoA + H(+) [RHEA:24292]
  N(2)-acetyl-L-ornithine + L-glutamate = N-acetyl-L-glutamate + L-ornithine [RHEA:15349]

Sub-pathway: carbamoyl phosphate from bicarbonate
Step 1 of 1: carbamoyl-phosphate synthase (glutamine-hydrolyzing) (EC 6.3.5.5). Genes: carA (G4V63_25210, A0A7C9RJD3)
  hydrogencarbonate + L-glutamine + 2 ATP + H2O = carbamoyl phosphate + L-glutamate + 2 ADP + phosphate + 2 H(+) [RHEA:18633]
  L-glutamine + H2O = L-glutamate + NH4(+) [RHEA:15889]

Sub-pathway: L-arginine from L-ornithine and carbamoyl phosphate
Step 2 of 3: argininosuccinate synthase (EC 6.3.4.5). Genes: argG (G4V63_18115, A0A7C9VPE3)
  L-citrulline + L-aspartate + ATP = 2-(N(omega)-L-arginino)succinate + AMP + diphosphate + H(+) [RHEA:10932]
Step 3 of 3: argininosuccinate lyase (EC 4.3.2.1). Genes: argH (G4V63_22045, A0A7C9VGM5)
  2-(N(omega)-L-arginino)succinate = fumarate + L-arginine [RHEA:24020]

Pathway: L-arginine biosynthesis (amino-acid biosynthesis) in Candidatus Afipia apatlaquensis.
